A KEGG organism pathway
Organism: Drosophila serrata (Eukaryotes > Animals > Insects > Diptera)
Derived from the reference map by orthology, which does not show that the pathway is active here.

## Interactions and regulation (reference wiring, genes placed by orthology)
- usp/110189310 [NR1H1] induces expression of rpr, Dronc, Eip74EF, br/110182195 [BR-C] and Eip93F.
- Eip93F induces expression of hid, Dark, Dronc and Drice/Decay.
- br/110182195 [BR-C] induces expression of rpr, Dronc, hid and Drice/Decay.
- Eip74EF induces expression of hid and Drice/Decay.
- Debcl inhibits Buffy.
- Buffy inhibits the complex of Drp1 + Debcl.
- Buffy indirectly inhibits Dark.
- Dark activates Dronc.
- Dronc activates Drice/Decay.
- Drice/Decay inhibits bic, LamC/Lam, eIF5 and 110182511 [PARP1].
- rpr inhibits Marf.
- PEK activates crc/110180588 [ATF4].
- Dredd activates Drice/Decay.
- Bruce inhibits grim and rpr.
- Egfr activates Ras85D.
- Ras85D activates Raf.
- Raf activates rl.
- rl inhibits hid.
- The complex of hpo + sav + wts induces expression of hid.
- Traf4 activates Ask1.
- Ask1 indirectly activates bsk.
- bsk activates Jra and kay by phosphorylation.
- kay induces expression of hid and puc.
- puc inhibits bsk.
- Jra induces expression of hid and puc.
- tefu activates p53.
- p53 induces expression of skl, grim, rpr and hid.
- mei-41 activates p53.
- egr activates wgn.
- wgn activates Traf6.
- Traf6 activates the complex of Tab2 + Tak1/Takl1/Takl2.
- Tak1/Takl1/Takl2 activates hep by phosphorylation.
- hep activates bsk by phosphorylation.

## Genes
- 110189310: ecdysone receptor isoform X1 [K14034]
- usp (110180450): protein ultraspiracle [K14030]
- rpr (110178962): cell death protein rpr [K20014]
- Dronc (110190473): caspase Dronc [K20009; EC 3.4.22.-]
- Eip74EF (110185188): ecdysone-induced protein 74EF isoform X1 [K09428]
- br (110182177): LOW QUALITY PROTEIN: broad-complex core protein isoforms 1/2/3/4/5-like [K02174]
- 110182195: broad-complex core protein-like [K02174]
- Eip93F (110190901): mushroom body large-type Kenyon cell-specific protein 1 [K20015]
- hid (110178947): cell death protein hid [K20016]
- Drice (110176449): caspase [K04397; EC 3.4.22.60]
- Decay (110191011): caspase-1 [K04397; EC 3.4.22.60]
- Dark (110176079): uncharacterized protein LOC110176079 [K02084]
- Debcl (110189411): uncharacterized protein LOC110189411 [K02561]
- Buffy (110180260): bcl-2-related ovarian killer protein [K20017]
- Drp1 (110184912): dynamin-1-like protein [K17065; EC 3.6.5.5]
- Marf (110181561): transmembrane GTPase Marf isoform X1 [K06030; EC 3.6.5.-]
- Cyt-c-p (110187338): cytochrome c-2 [K08738]
- Cyt-c-d (110187339): LOW QUALITY PROTEIN: cytochrome c-1 [K08738]
- Tspo (110178154): translocator protein [K05770]
- 110182246: putative apoptosis-inducing factor 1, mitochondrial [K04727; EC 1.-.-.-]
- Miro (110188722): mitochondrial Rho GTPase isoform X1 [K07870; EC 3.6.5.-]
- Bruce (110186836): LOW QUALITY PROTEIN: baculoviral IAP repeat-containing protein 6 [K10586; EC 2.3.2.23]
- Prx4 (110185284): peroxiredoxin-2 [K03386; EC 1.11.1.24]
- grim (110178968): cell death protein Grim [K20018]
- skl (110178964): uncharacterized protein LOC110178964 [K20019]
- PEK (110177163): eukaryotic translation initiation factor 2-alpha kinase isoform X1 [K08860; EC 2.7.11.1]
- 110180588: LOW QUALITY PROTEIN: uncharacterized protein LOC110180588 [K04374]
- crc (110182735): uncharacterized protein LOC110182735 isoform X1 [K04374]
- HtrA2 (110176513): serine protease HTRA2, mitochondrial [K08669; EC 3.4.21.108]
- Dredd (110182574): caspase-8 [K04398; EC 3.4.22.61]
- Dcp-1 (110181126): caspase-1 [K20008; EC 3.4.22.-]
- bic (110189495): transcription factor BTF3 homolog 4 [K01527]
- eIF5 (110181742): eukaryotic translation initiation factor 5 [K03262]
- LamC (110177890): lamin-C isoform X1 [K07611]
- Lam (110187435): lamin Dm0 [K07611]
- 110182511: poly [ADP-ribose] polymerase [K24070; EC 2.4.2.30]
- Egfr (110189726): epidermal growth factor receptor [K04361; EC 2.7.10.1]
- Ras85D (110184584): ras-like protein 1 [K07827]
- Raf (110179440): raf homolog serine/threonine-protein kinase phl isoform X1 [K04365; EC 2.7.11.1]
- rl (110182853): mitogen-activated protein kinase ERK-A [K04371; EC 2.7.11.24]
- hpo (110177535): serine/threonine-protein kinase hippo [K04412]
- sav (110191319): scaffold protein salvador [K16686]
- wts (110186708): serine/threonine-protein kinase Warts [K08791; EC 2.7.11.1]
- Traf4 (110185800): TNF receptor-associated factor 4 [K09848]
- Ask1 (110188207): LOW QUALITY PROTEIN: mitogen-activated protein kinase kinase kinase 15 [K04426; EC 2.7.11.25]
- egr (110177987): protein eiger isoform X1 [K16678]
- wgn (110178850): tumor necrosis factor receptor superfamily member wengen [K16679]
- Traf6 (110179707): TNF receptor-associated factor 6 [K03175; EC 2.3.2.27]
- Tak1 (110176044): mitogen-activated protein kinase kinase kinase 7 isoform X1 [K04427; EC 2.7.11.25]
- Takl1 (110177207): putative mitogen-activated protein kinase kinase kinase 7-like [K04427; EC 2.7.11.25]
- Takl2 (110177428): mitogen-activated protein kinase kinase kinase 7 [K04427; EC 2.7.11.25]
- Tab2 (110177865): putative uncharacterized protein DDB_G0271606 isoform X1 [K04404]
- hep (110183528): dual specificity mitogen-activated protein kinase kinase hemipterous isoform X1 [K04431; EC 2.7.12.2]
- bsk (110183323): stress-activated protein kinase JNK [K04440; EC 2.7.11.24]
- Jra (110178000): LOW QUALITY PROTEIN: transcription factor AP-1 [K04448]
- kay (110189015): transcription factor kayak isoform X1 [K09031]
- puc (110184042): tyrosine-protein phosphatase vhp-1 [K20216; EC 3.1.3.16, 3.1.3.48]
- tefu (110188688): serine/threonine-protein kinase ATM [K04728; EC 2.7.11.1]
- mei-41 (110181708): serine/threonine-protein kinase ATR [K06640; EC 2.7.11.1]
- p53 (110190896): cellular tumor antigen p53 [K10149]

The pathway described above: Apoptosis - fly - Drosophila serrata
KEGG pathway dsr04214
Class: Cellular Processes > Cell growth and death

Apoptosis, or programmed cell death, is a critical factor in homeostasis in all multicellular organisms, playing a crucial role in removing excess unwanted cells without stimulation of an immune response. Caspases are the central components of the apoptotic response. In Drosophila, Dark promotes activation of the initiator caspase Dronc. Drosophila inhibitor of apoptosis protein 1 (DIAP1) inhibits Dronc and the effector caspases Drice and Dcp-1. RHG family proteins such as Rpr, Hid, Grim, Sickle, and Jafrac-2 promote cell death, in part by disrupting DIAP1's ability to inhibit caspase activity. Proapoptotic proteins such as caspases and RHG proteins are regulated through multiple pathways. The Drosophila steroid hormone ecdysone mediates cell death by controling the up-regulation of a number of proapoptotic genes. Cytotoxic stress such as DNA damage can activate P53, which in turn induces the expression of RHG genes. Eiger can initiate cell death through an IAP-sensitive cell death pathway via JNK signaling. Hid, a member of the RHG family, is negatively regulated by the epidermal growth factor (EGF) receptor-dependent survival signaling and positively regulated by the tumor suppressors Hippo, Salvador, and Warts.
